One subsystem of EMBL GEMs Streptococcus minor DSM 17118, a genome-scale metabolic model of Streptococcus minor DSM 17118: 11 reactions and 12 genes.
The model file names no subsystems; reactions are grouped by the subsystem or pathway that their identifiers have in BiGG, VMH, KEGG or MetaCyc, so a group may be only a fragment of its pathway.

1. N-Formyl-L-glutamate amidohydrolase, EC 3.5.1.68
   H2O + N-Formyl-L-glutamate → Formate + L-Glutamate + 2 H+  (cytosol)

2. Histidinol-phosphate transaminase, EC 2.6.1.9
   L-Glutamate + 3-(Imidazol-4-yl)-2-oxopropyl phosphate → 2-Oxoglutarate + L-Histidinol phosphate  (cytosol)
   Genes: WP_018166459.1 or WP_018167306.1

3. Histidinol-phosphatase, EC 3.1.3.15
   H2O + L-Histidinol phosphate → L-Histidinol + Phosphate  (cytosol)
   Genes: WP_018167159.1

4. Histidinol dehydrogenase, EC 1.1.1.23
   H2O + L-Histidinol + 2 NAD+ → 3 H+ + L-Histidine + 2 NADH  (cytosol)
   Genes: WP_018166462.1

5. Phosphoribosylpyrophosphate synthetase, EC 2.7.6.1
   ATP + Alpha-D-Ribose 5-phosphate ⇌ AMP + H+ + 5-Phospho-alpha-D-ribose 1-diphosphate  (cytosol)
   Genes: WP_018166169.1

6. ATP phosphoribosyltransferase, EC 2.4.2.17
   ATP + 5-Phospho-alpha-D-ribose 1-diphosphate → Diphosphate + 1-(5-Phosphoribosyl)-ATP  (cytosol)
   Genes: WP_018166461.1

7. Phosphoribosyl-ATP pyrophosphatase, EC 3.6.1.31
   H2O + 1-(5-Phosphoribosyl)-ATP → H+ + Diphosphate + 1-(5-Phosphoribosyl)-AMP  (cytosol)
   Genes: WP_018166470.1

8. Phosphoribosyl-AMP cyclohydrolase, EC 3.5.4.19
   H2O + 1-(5-Phosphoribosyl)-AMP → 1-(5-Phosphoribosyl)-5-[(5-phosphoribosylamino)methylideneamino]imidazole-4-carboxamide  (cytosol)
   Genes: WP_018166469.1

9. 1-(5-phosphoribosyl)-5-[(5-phosphoribosylamino)methylideneamino)imidazole-4-carboxamide isomerase, EC 5.3.1.16
   1-(5-Phosphoribosyl)-5-[(5-phosphoribosylamino)methylideneamino]imidazole-4-carboxamide ⇌ 5-[(5-phospho-1-deoxyribulos-1-ylamino)methylideneamino]-1-(5-phosphoribosyl)imidazole-4-carboxamide  (cytosol)
   Genes: WP_018166467.1

10. Imidazole-glycerol-3-phosphate synthase, EC 4.1.3.-
   L-Glutamine + 5-[(5-phospho-1-deoxyribulos-1-ylamino)methylideneamino]-1-(5-phosphoribosyl)imidazole-4-carboxamide → 5-Amino-1-(5-Phospho-D-ribosyl)imidazole-4-carboxamide + D-erythro-1-(Imidazol-4-yl)glycerol 3-phosphate + L-Glutamate + H+  (cytosol)
   Genes: WP_018166468.1 or (WP_018166466.1 and WP_018166468.1)

11. Imidazoleglycerol-phosphate dehydratase, EC 4.2.1.19
   D-erythro-1-(Imidazol-4-yl)glycerol 3-phosphate → H2O + 3-(Imidazol-4-yl)-2-oxopropyl phosphate  (cytosol)
   Genes: WP_018166465.1

Subsystem: Histidine metabolism